L-lysine degradation via saccharopine pathway in Alteribacillus bidgolensis

Class: Amino-acid degradation. Proteins placed by automatic annotation (unreviewed entries).

Sub-pathway: glutaryl-CoA from L-lysine
Step 6 of 6: dihydrolipoyllysine-residue succinyltransferase (EC 2.3.1.61). Genes: SAMN05216352_101291 (A0A1G8CEB3)
  N(6)-[(R)-dihydrolipoyl]-L-lysyl-[protein] + succinyl-CoA = N(6)-[(R)-S(8)-succinyldihydrolipoyl]-L-lysyl-[protein] + CoA [RHEA:15213]
